# DNA damage response > DNA damage sensing and signalling > ATR pathway > checkpoint activation factor (MEI1)

Organism: Lotus japonicus
Source: MapMan bin assignment (MapMan store resource 543)

Genes assigned to this bin (1):
- lotjagi1g1v0157100

Identifier: 14.1.2.4
Parent bin: DNA damage response > DNA damage sensing and signalling > ATR pathway
